Pathway: Naphthalene degradation - Levilactobacillus suantsaii
KEGG pathway lsua00626
Organism: Levilactobacillus suantsaii (Prokaryotes > Bacteria > Bacilli > Levilactobacillus)
The steps and any description are KEGG's general ones. This genome's genes are matched to them by orthology.
Only part of this genome's gene assignments is listed here.
Class: Metabolism > Xenobiotics biodegradation and metabolism

[Reactions]
  1-Hydroxymethylnaphthalene => 1-Naphthaldehyde. 1-Hydroxymethylnaphthalene + NAD+ <=> 1-Naphthaldehyde + NADH + H+ (R06917, EC 1.1.1.1). Catalysed by acetaldehyde dehydrogenase / alcohol dehydrogenase: adhE (H3M12_02205); alcohol dehydrogenase, propanol-preferring: H3M12_01600, adhP (H3M12_10160).
  (2-Naphthyl)methanol => 2-Naphthaldehyde. (2-Naphthyl)methanol + NAD+ <=> 2-Naphthaldehyde + NADH + H+ (R06927, EC 1.1.1.1). Catalysed by acetaldehyde dehydrogenase / alcohol dehydrogenase: adhE; alcohol dehydrogenase, propanol-preferring: H3M12_01600, adhP.
